Organism: Phocaeicola vulgatus CL09T03C04. Proteins placed by automatic annotation (unreviewed entries).

Sub-pathway: 7,8-dihydroneopterin triphosphate from GTP
Step 1 of 1: GTP cyclohydrolase I (EC 3.5.4.16). Genes: folE (HMPREF1058_02303, I9IW31)
  GTP + H2O = 7,8-dihydroneopterin 3'-triphosphate + formate + H(+) [RHEA:17473]

Pathway: 7,8-dihydroneopterin triphosphate biosynthesis (cofactor biosynthesis) in Phocaeicola vulgatus CL09T03C04.
